A KEGG organism pathway
Organism: Nocardiopsis moroccensis ZS3416R2A (Prokaryotes > Bacteria > Actinomycetota > Streptosporangiales)
The steps and any description are KEGG's general ones. This genome's genes are matched to them by orthology.
Only part of this genome's gene assignments is listed here.

Reactions:
- Starch => D-Glucose 1-phosphate. Starch + Orthophosphate <=> Amylose + D-Glucose 1-phosphate (R02111, EC 2.4.1.1). Catalysed by 4-alpha-glucanotransferase: malQ (ACUKCB_14200).
- Maltose => D-Glucose + Amylose. Amylose + n D-Glucose <=> n Maltose (R05196, EC 2.4.1.25). Catalysed by 4-alpha-glucanotransferase: malQ.

This pathway is Starch and sucrose metabolism - Nocardiopsis moroccensis ZS3416R2A.
KEGG pathway nmor00500
Class: Metabolism > Carbohydrate metabolism
